Alpha-ribazole biosynthesis in Bradyrhizobium uaiense

Class: Nucleoside biosynthesis. Proteins placed by automatic annotation (unreviewed entries).

Sub-pathway: alpha-ribazole from 5,6-dimethylbenzimidazole
Step 1 of 2: nicotinate-nucleotide--dimethylbenzimidazole phosphoribosyltransferase (EC 2.4.2.21). Genes: cobT (FNJ47_23545, A0A6P1BM75)
  5,6-dimethylbenzimidazole + nicotinate beta-D-ribonucleotide = alpha-ribazole 5'-phosphate + nicotinate + H(+) [RHEA:11196]
